Glycolysis / Gluconeogenesis in Nodularia spumigena CCY9414
Subsystem of EMBL GEMs Nodularia spumigena CCY9414, a genome-scale metabolic model of Nodularia spumigena CCY9414. It holds 22 reactions and 37 genes.
The model file names no subsystems; reactions are grouped by the subsystem or pathway that their identifiers have in BiGG, VMH, KEGG or MetaCyc, so a group may be only a fragment of its pathway.

1. Enolase, EC 4.2.1.11
   D-Glycerate 2-phosphate <=> H2O + Phosphoenolpyruvate  (cytosol)
   Genes: WP_006195826.1

2. Pyruvate kinase, EC 2.7.1.40
   ADP + H+ + Phosphoenolpyruvate => ATP + Pyruvate  (cytosol)
   Genes: WP_017803711.1

3. Pyruvate dehydrogenase, EC 2.3.1.12
   CoA + NAD+ + Pyruvate => Acetyl-CoA + CO2 + NADH  (cytosol)
   Genes: WP_006194881.1 and WP_006195843.1 and WP_006196894.1

4. Pyruvate-ferredoxin oxidoreductase, EC 1.2.7.1, 1.2.7.11
   CoA + Pyruvate + 2 Oxidized ferredoxin => Acetyl-CoA + CO2 + H+ + 2 Reduced ferredoxin  (cytosol)
   Genes: WP_006197302.1

5. Phosphoenolpyruvate synthase, EC 2.7.9.2
   ATP + H2O + Pyruvate => AMP + 2 H+ + Phosphoenolpyruvate + Phosphate  (cytosol)
   Genes: WP_006194679.1 or WP_006198082.1 or WP_006198800.1 or WP_017803878.1

6. Glucose-1-phosphatase, EC 3.1.3.10
   D-Glucose 1-phosphate + H2O => D-Glucose + Phosphate  (periplasm)
   Genes: WP_006194760.1

7. Glucose 6 phosphate isomerase, EC 5.3.1.9
   Beta D glucose 6 phosphate <=> D-Fructose 6-phosphate  (cytosol)
   Genes: WP_017803973.1

8. Phosphofructokinase, EC 2.7.1.11
   ATP + D-Fructose 6-phosphate => ADP + D-Fructose 1,6-bisphosphate + H+  (cytosol)
   Genes: WP_006195771.1

9. Fructose-bisphosphate aldolase, EC 4.1.2.13
   D-Fructose 1,6-bisphosphate <=> Dihydroxyacetone phosphate + Glyceraldehyde 3-phosphate  (cytosol)
   Genes: WP_006196876.1 or WP_017803772.1

10. Triose-phosphate isomerase, EC 5.3.1.1
   Dihydroxyacetone phosphate <=> Glyceraldehyde 3-phosphate  (cytosol)
   Genes: WP_042201866.1

11. Glyceraldehyde-3-phosphate dehydrogenase, EC 1.2.1.59
   Glyceraldehyde 3-phosphate + NAD+ + Phosphate <=> 3-Phospho-D-glyceroyl phosphate + H+ + NADH  (cytosol)
   Genes: WP_006195143.1 or WP_006198008.1 or WP_006198799.1

12. Glyceraldehyde-3-phosphate dehydrogenase (NAD(P)+) (phosphorylating), EC 1.2.1.59
   3-Phospho-D-glyceroyl phosphate + H+ + NADPH => Glyceraldehyde 3-phosphate + NADP+ + Phosphate  (cytosol)
   Genes: WP_006197155.1 or WP_006198008.1

13. Phosphoglycerate kinase, EC 2.7.2.3
   3-Phospho-D-glycerate + ATP <=> 3-Phospho-D-glyceroyl phosphate + ADP  (cytosol)
   Genes: WP_017803962.1

14. Fructose-bisphosphatase, EC 3.1.3.11
   D-Fructose 1,6-bisphosphate + H2O => D-Fructose 6-phosphate + Phosphate  (cytosol)
   Genes: WP_006194727.1 or WP_006197053.1

15. Glucose-6-phosphate isomerase, EC 5.3.1.9
   D-Glucose 6-phosphate <=> D-Fructose 6-phosphate  (cytosol)
   Genes: WP_017803973.1

16. Hexokinase (D-glucose:ATP), EC 2.7.1.2
   ATP + D-Glucose => ADP + D-Glucose 6-phosphate + H+  (cytosol)
   Genes: WP_006195605.1 or WP_006197230.1 or WP_006198592.1

17. Phosphoglycerate mutase, EC 5.4.2.12
   D-Glycerate 2-phosphate <=> 3-Phospho-D-glycerate  (cytosol)
   Genes: WP_006197229.1 or WP_006197238.1 or WP_006197970.1 or WP_006199010.1

18. 1,4-alpha-glucan branching enzyme (glycogen -> bglycogen), EC 2.4.1.18
   Glycogen => Branching glycogen  (cytosol)
   Genes: WP_006197933.1

19. Glycogen debranching enzyme (bglycogen -> glycogen), EC 2.4.1.18
   Branching glycogen => Glycogen  (cytosol)
   Genes: WP_006194963.1 or WP_006198703.1

20. Glycogen phosphorylase
   Glycogen + Phosphate => D-Glucose 1-phosphate  (cytosol)
   Genes: WP_006194942.1 or WP_006197772.1 or WP_006197933.1

21. Glucose-1-phosphate adenylyltransferase, EC 2.7.7.27
   ATP + D-Glucose 1-phosphate + H+ => ADPglucose + Diphosphate  (cytosol)
   Genes: WP_006194760.1

22. Glycogen synthase (ADPGlc), EC 2.4.1.21
   ADPglucose => ADP + Glycogen + H+  (cytosol)
   Genes: WP_006196247.1 or WP_006196562.1